Glycerophospholipid metabolism - Leptinotarsa decemlineata (Colorado potato beetle)
KEGG pathway ldc00564
Organism: Leptinotarsa decemlineata (Colorado potato beetle) (Eukaryotes > Animals > Insects > Coleoptera)
Projected from a reference pathway through KEGG orthologs, so not all of it need apply to this organism.
Class: Metabolism > Lipid metabolism

## Phosphatidylethanolamine (PE) biosynthesis, ethanolamine => PE (module M00092, complete in this genome)
1. Ethanolamine => Ethanolamine phosphate. ATP + Ethanolamine <=> ADP + Ethanolamine phosphate (R01468, EC 2.7.1.82). Catalysed by ethanolamine kinase: eas (111509211); choline/ethanolamine kinase: 111517532.
2. Ethanolamine phosphate => CDP-ethanolamine. CTP + Ethanolamine phosphate <=> Diphosphate + CDP-ethanolamine (R02038, EC 2.7.7.14). Catalysed by ethanolamine-phosphate cytidylyltransferase: Pect (111508728).
3. CDP-ethanolamine => Phosphatidylethanolamine. CDP-ethanolamine + 1,2-Diacyl-sn-glycerol <=> CMP + Phosphatidylethanolamine (R02057, EC 2.7.8.1). Catalysed by ethanolaminephosphotransferase: 111503759, bbc (111513769).

## Phosphatidylcholine (PC) biosynthesis, choline => PC (module M00090, partly present)
1. Choline => Choline phosphate. ATP + Choline <=> ADP + Choline phosphate (R01021, EC 2.7.1.32). Catalysed by choline/ethanolamine kinase: 111517532.
2. Choline phosphate => CDP-choline. CTP + Choline phosphate <=> Diphosphate + CDP-choline (R01890, EC 2.7.7.15). Catalysed by choline-phosphate cytidylyltransferase: 111504833, 111504834.
3. CDP-choline => Phosphatidylcholine. Reaction R01321. No gene is listed for this step.

## Phosphatidylethanolamine (PE) biosynthesis, PA => PS => PE (module M00093, partly present)
1. Phosphatidate => CDP-diacylglycerol. CTP + Phosphatidate <=> Diphosphate + CDP-diacylglycerol (R01799, EC 2.7.7.41). Catalysed by phosphatidate cytidylyltransferase: Cds (111510329), Gr83 (111511421).
2. CDP-diacylglycerol => Phosphatidylserine. Reaction R01800. No gene is listed for this step.
3. Phosphatidylserine => Phosphatidylethanolamine. Phosphatidylserine <=> Phosphatidylethanolamine + CO2 (R02055, EC 4.1.1.65). Catalysed by phosphatidylserine decarboxylase: Pisd (111510820).

## Further reactions
- Choline => Acetylcholine. Acetyl-CoA + Choline <=> CoA + Acetylcholine (R01023, EC 2.3.1.6). Catalysed by choline O-acetyltransferase: ChAT (111510047).
- Acetylcholine => Choline. Acetylcholine + H2O <=> Choline + Acetate (R01026, EC 3.1.1.7). Catalysed by acetylcholinesterase: 111509918.
- Phosphatidylcholine => Phosphatidate. Phosphatidylcholine + H2O <=> Phosphatidate + Choline (R01310, EC 3.1.4.4). Catalysed by phospholipase D1/2: 111513164, Pld (111514905); phospholipase D3/4: 111509508.
- Phosphatidate => 1,2-Diacyl-sn-glycerol. Phosphatidate + H2O <=> 1,2-Diacyl-sn-glycerol + Orthophosphate (R02239, EC 3.1.3.4). Catalysed by phospholipid phosphatase: 111507544, 111507967, 111512269, 111512271, 111512272; phosphatidate phosphatase LPIN: Lpin (111502898); diacylglycerol diphosphate phosphatase / phosphatidate phosphatase: 111505648.
- 1,2-Diacyl-sn-glycerol => Phosphatidate. ATP + 1,2-Diacyl-sn-glycerol <=> ADP + Phosphatidate (R02240, EC 2.7.1.107). Catalysed by diacylglycerol kinase (ATP): 111502890, 111503932, rdgA (111504097), Dgk (111507005), Dgkepsilon (111517376).
- Phosphatidylcholine => 1-Acyl-sn-glycero-3-phosphocholine. Phosphatidylcholine + H2O <=> 1-Acyl-sn-glycero-3-phosphocholine + Fatty acid (R01315, EC 3.1.1.4). Catalysed by secretory phospholipase A2: 111505208; calcium-independent phospholipase A2: iPLA2-VIA (111507625).
- 1-Acyl-sn-glycero-3-phosphocholine => Phosphatidylcholine. Acyl-CoA + 1-Acyl-sn-glycero-3-phosphocholine <=> CoA + Phosphatidylcholine (R01318, EC 2.3.1.23). Catalysed by lysophosphatidylcholine acyltransferase / lyso-PAF acetyltransferase: LPCAT (111513332); lysophospholipid acyltransferase 5: nes (111507676).
- 1-Acyl-sn-glycero-3-phosphocholine => sn-Glycero-3-phosphocholine. 1-Acyl-sn-glycero-3-phosphocholine + H2O <=> sn-Glycero-3-phosphocholine + Fatty acid (R02746, EC 3.1.1.5). Catalysed by lysophospholipase III: 111511736; lysophospholipid hydrolase: sws (111505203).
- sn-Glycero-3-phosphocholine => sn-Glycerol 3-phosphate + Choline. sn-Glycero-3-phosphocholine + H2O <=> Choline + sn-Glycerol 3-phosphate (R01030, EC 3.1.4.2). Catalysed by glycerophosphocholine phosphodiesterase GPCPD1: 111512440.
- sn-Glycerol 3-phosphate <=> Glycerone phosphate. sn-Glycerol 3-phosphate + NAD+ <=> Glycerone phosphate + NADH + H+ (R00842, EC 1.1.1.8). Catalysed by glycerol-3-phosphate dehydrogenase (NAD+): Gpdh1 (111506203).
- Glycerone phosphate => Acylglycerone phosphate. Acyl-CoA + Glycerone phosphate <=> CoA + Acylglycerone phosphate (R01013, EC 2.3.1.42). Catalysed by glyceronephosphate O-acyltransferase: Dhap-at (111506264).
- 1-Acyl-sn-glycerol 3-phosphate => Phosphatidate. Phosphatidate + CoA <=> 1-Acyl-sn-glycerol 3-phosphate + Acyl-CoA (R02241, EC 2.3.1.51). Catalysed by lysocardiolipin and lysophospholipid acyltransferase: 111514594; lysophosphatidic acid acyltransferase / lysophosphatidylinositol acyltransferase: 111507015.
- sn-Glycerol 3-phosphate <=> Glycerone phosphate. sn-Glycerol 3-phosphate + FAD <=> Glycerone phosphate + FADH2 (R00848, EC 1.1.5.3). Catalysed by glycerol-3-phosphate dehydrogenase: 111512014.
- sn-Glycerol 3-phosphate => 1-Acyl-sn-glycerol 3-phosphate. sn-Glycerol 3-phosphate + Acyl-CoA <=> 1-Acyl-sn-glycerol 3-phosphate + CoA (R00851, EC 2.3.1.15). Catalysed by glycerol-3-phosphate O-acyltransferase 1/2: mino (111515735); glycerol-3-phosphate O-acyltransferase 3/4: Gpat4 (111504430).
- Phosphatidylcholine => Phosphatidylserine. Phosphatidylcholine + L-Serine <=> Phosphatidylserine + Choline (R07377). Catalysed by phosphatidylserine synthase 1: l(3)77CDf (111510727).
- 2-Acyl-sn-glycero-3-phosphocholine => sn-Glycero-3-phosphocholine. 2-Acyl-sn-glycero-3-phosphocholine + H2O <=> sn-Glycero-3-phosphocholine + Fatty acid (R02747, EC 3.1.1.5). Catalysed by lysophospholipase II: Apt1 (111502529); lysophospholipid hydrolase: sws.
- Phosphatidylethanolamine => Phosphatidate. Phosphatidylethanolamine + H2O <=> Ethanolamine + Phosphatidate (R02051, EC 3.1.4.4). Catalysed by phospholipase D1/2: 111513164, Pld; phospholipase D3/4: 111509508.
- Phosphatidylethanolamine => Ethanolamine phosphate + 1,2-Diacyl-sn-glycerol. Phosphatidylethanolamine + H2O <=> 1,2-Diacyl-sn-glycerol + Ethanolamine phosphate (R02052, EC 3.1.4.62). Catalysed by sphingomyelin synthase / ceramide phosphoethanolamine synthase / phosphatidylethanolamine phospholipase C: 111513967; ceramide phosphoethanolamine synthase / phosphatidylethanolamine phospholipase C: 111509110.
- Ethanolamine phosphate => Acetaldehyde. Ethanolamine phosphate + H2O <=> Acetaldehyde + Ammonia + Orthophosphate (R00748, EC 4.2.3.2). Catalysed by ethanolamine-phosphate phospho-lyase: 111514524.
- Phosphatidylethanolamine => 1-Acyl-sn-glycero-3-phosphoethanolamine. Phosphatidylethanolamine + H2O <=> 1-Acyl-sn-glycero-3-phosphoethanolamine + Fatty acid (R02053, EC 3.1.1.4). Catalysed by secretory phospholipase A2: 111505208; calcium-independent phospholipase A2: iPLA2-VIA.
- 1-Acyl-sn-glycero-3-phosphoethanolamine => sn-Glycero-3-phosphoethanolamine. 1-Acyl-sn-glycero-3-phosphoethanolamine + H2O <=> Fatty acid + sn-Glycero-3-phosphoethanolamine (R03416, EC 3.1.1.5). Catalysed by lysophospholipid hydrolase: sws.
- sn-Glycero-3-phosphoethanolamine => Ethanolamine + sn-Glycerol 3-phosphate. sn-Glycero-3-phosphoethanolamine + H2O <=> Ethanolamine + sn-Glycerol 3-phosphate (R01470, EC 3.1.4.2). Catalysed by glycerophosphocholine phosphodiesterase GPCPD1: 111512440.
- 1-Acyl-sn-glycero-3-phosphoethanolamine => Phosphatidylethanolamine. Phosphatidylethanolamine + CoA <=> 1-Acyl-sn-glycero-3-phosphoethanolamine + Acyl-CoA (R04480, EC 2.3.1.23). Catalysed by lysophospholipid acyltransferase 5: nes.
- 2-Acyl-sn-glycero-3-phosphoethanolamine => sn-Glycero-3-phosphoethanolamine. 2-Acyl-sn-glycero-3-phosphoethanolamine + H2O <=> Fatty acid + sn-Glycero-3-phosphoethanolamine (R03417, EC 3.1.1.5). Catalysed by lysophospholipase II: Apt1; lysophospholipid hydrolase: sws.
- CDP-diacylglycerol => Phosphatidylglycerophosphate. CDP-diacylglycerol + sn-Glycerol 3-phosphate <=> CMP + Phosphatidylglycerophosphate (R01801, EC 2.7.8.5). Catalysed by CDP-diacylglycerol---glycerol-3-phosphate 3-phosphatidyltransferase: PGS1 (111509556).
- CDP-diacylglycerol + Phosphatidylglycerol => Cardiolipin. Phosphatidylglycerol + CDP-diacylglycerol <=> Cardiolipin + CMP (R02030, EC 2.7.8.41). Catalysed by cardiolipin synthase (CMP-forming): CLS (111514805).
- Monolysocardiolipin => Cardiolipin. Acyl-CoA + Monolysocardiolipin <=> CoA + Cardiolipin (R09037, EC 2.3.1.-). Catalysed by monolysocardiolipin acyltransferase: Taz (111509701); lysocardiolipin and lysophospholipid acyltransferase: 111514594.
- CDP-diacylglycerol => 1-Phosphatidyl-D-myo-inositol. CDP-diacylglycerol + myo-Inositol <=> CMP + 1-Phosphatidyl-D-myo-inositol (R01802, EC 2.7.8.11). Catalysed by CDP-diacylglycerol--inositol 3-phosphatidyltransferase: 111513524, Pis (111515844).
- 1-Acylglycerophosphoinositol => 1-Phosphatidyl-D-myo-inositol. Acyl-CoA + 1-Acylglycerophosphoinositol <=> CoA + 1-Phosphatidyl-D-myo-inositol (R09034, EC 2.3.1.-). Catalysed by lysocardiolipin and lysophospholipid acyltransferase: 111514594; lysophosphatidic acid acyltransferase / lysophosphatidylinositol acyltransferase: 111507015.
- 1-Acyl-sn-glycero-3-phosphoserine => Phosphatidylserine. Acyl-CoA + 1-Acyl-sn-glycero-3-phosphoserine <=> CoA + Phosphatidylserine (R09035, EC 2.3.1.-). Catalysed by lysophospholipid acyltransferase 5: nes.
- 1-Acyl-sn-glycero-3-phosphoglycerol => Phosphatidylglycerol. Acyl-CoA + 1-Acyl-sn-glycero-3-phosphoglycerol <=> CoA + Phosphatidylglycerol (R09036, EC 2.3.1.-). Catalysed by lysophosphatidylcholine acyltransferase / lyso-PAF acetyltransferase: LPCAT; lysocardiolipin and lysophospholipid acyltransferase: 111514594.

## Modules complete in this genome
- Phosphatidylethanolamine (PE) biosynthesis, ethanolamine => PE (M00092)
